Propanoate degradation in Marinobacter fuscus

Class: Organic acid metabolism. Proteins placed by automatic annotation (unreviewed entries).

Member: aconitate hydratase (EC 4.2.1.3); 2-methylisocitrate dehydratase (EC 4.2.1.99). Genes: C7H09_15355 (A0A2T1K5M6)
  citrate = D-threo-isocitrate [RHEA:10336]
  (2S,3R)-3-hydroxybutane-1,2,3-tricarboxylate = 2-methyl-cis-aconitate + H2O [RHEA:17941]
Member: methylisocitrate lyase (EC 4.1.3.30). Genes: prpB (C7H09_17835, A0A2T1K556)
  (2S,3R)-3-hydroxybutane-1,2,3-tricarboxylate = pyruvate + succinate [RHEA:16809]
